Glutathione biosynthesis in Tetragenococcus muriaticus 3MR10-3

Class: Sulfur metabolism. Proteins placed by automatic annotation (unreviewed entries).

Sub-pathway: glutathione from L-cysteine and L-glutamate
Step 1 of 2: glutamate--cysteine ligase (EC 6.3.2.2); glutathione synthase (EC 6.3.2.3). Genes: gshAB (TMU3MR103_1890, A0A091BVG1)
  L-cysteine + L-glutamate + ATP = gamma-L-glutamyl-L-cysteine + ADP + phosphate + H(+) [RHEA:13285]
  gamma-L-glutamyl-L-cysteine + glycine + ATP = glutathione + ADP + phosphate + H(+) [RHEA:13557]
